D-tagatose 6-phosphate degradation in Alteribacillus bidgolensis

Class: Carbohydrate metabolism. Proteins placed by automatic annotation (unreviewed entries).

Sub-pathway: D-glyceraldehyde 3-phosphate and glycerone phosphate from D-tagatose 6-phosphate
Step 1 of 2: tagatose-6-phosphate kinase (EC 2.7.1.144). Genes: SAMN05216352_102347 (A0A1G8ERG2), SAMN05216352_11515 (A0A1G8PL33)
  D-tagatofuranose 6-phosphate + ATP = D-tagatofuranose 1,6-bisphosphate + ADP + H(+) [RHEA:12420]
